Organism: Trifolium pratense
Source: MapMan bin assignment (PLAZA 5.0)

Genes assigned to this bin (2):
- TPR.G11142
- TPR.G16277

MapMan bin: External stimuli response > carbon dioxide > sensing and signalling > signal transducer kinase (OST1)
Identifier: 26.2.1.3
Parent bin: External stimuli response > carbon dioxide > sensing and signalling
